A KEGG organism pathway
Organism: Paenibacillus glycanilyticus DQ-1
Projected from a reference pathway through KEGG orthologs, so not all of it need apply to this organism.
Only part of this genome's gene assignments is listed here.

[Genes]
- atpE (ACR9FF_28370): F-type H+-transporting ATPase subunit c [K02110]
- atpA (ACR9FF_28355): F-type H+/Na+-transporting ATPase subunit alpha [K02111; EC 7.1.2.2, 7.2.2.1]

This pathway is Photosynthesis - Paenibacillus glycanilyticus DQ-1.
KEGG pathway pgly00195
Class: Metabolism > Energy metabolism

[Modules complete in this genome]
- F-type ATPase, prokaryotes and chloroplasts (M00157)
